Gmpr
Organism: Mus musculus (translated from human by orthology)
Identifier: Q9DCZ1
Protein name: GMP reductase 1

Regulation collected from pathway and interaction resources:
Ar (Androgen receptor) regulates transcription of Gmpr [HTRIdb; PMID 20610535]
Binding partners, no direction known: Gmpr [HINT, HPRD; PMID 16359702]